Gut microbiome atlas model msp_0879: Alanine, aspartate and glutamate metabolism
Organism: unclassified Faecalibacterium (metagenomic species pangenome msp_0879)
13 reactions.
The model file names no subsystems; reactions are grouped by the subsystem or pathway that their identifiers have in BiGG, VMH, KEGG or MetaCyc, so a group may be only a fragment of its pathway.

1. L-Glutamate:NADP+ oxidoreductase (deaminating), EC 1.4.1.3, 1.4.1.4
   NADPH + NH3 + 2-Oxoglutarate + H+ -> H2O + NADP + L-Glutamate  (cytosol)

2. L-Glutamate:ammonia ligase (ADP-forming), EC 6.3.1.2
   ATP + NH3 + L-Glutamate -> ADP + Phosphate + L-Glutamine + H+  (cytosol)

3. L-Glutamate:NADP+ oxidoreductase (transaminating), EC 1.4.1.13
   NADPH + 2-Oxoglutarate + L-Glutamine + H+ -> NADP + 2 L-Glutamate  (cytosol)

4. L-Aspartate:2-oxoglutarate aminotransferase, EC 2.6.1.1
   2-Oxoglutarate + L-Aspartate <-> L-Glutamate + Oxaloacetate  (cytosol)

5. 4-Aminobutanoate:2-oxoglutarate aminotransferase, EC 2.6.1.19
   2-Oxoglutarate + GABA <-> L-Glutamate + 4-Oxobutanoate  (cytosol)

6. L-Glutamine amidohydrolase, EC 3.5.1.2, 3.5.1.38, 6.3.5.5
   H2O + L-Glutamine -> NH3 + L-Glutamate  (cytosol)

7. L-aspartate:L-glutamine amido-ligase (AMP-forming), EC 6.3.5.4
   H2O + ATP + L-Aspartate + L-Glutamine -> PPi + AMP + L-Glutamate + L-Asparagine  (cytosol)

8. L-Glutamine:D-fructose-6-phosphate aminotransferase (hexose, EC 2.6.1.16
   L-Glutamine + D-fructose-6-phosphate -> L-Glutamate + D-Glucosamine phosphate  (cytosol)

9. L-Alanine:NAD+ oxidoreductase (deaminating), EC 1.4.1.1
   NADH + NH3 + Pyruvate + H+ -> H2O + NAD + L-Alanine  (cytosol)

10. L-Aspartate:ammonia ligase (AMP-forming), EC 6.3.1.1
   ATP + NH3 + L-Aspartate -> PPi + AMP + L-Asparagine  (cytosol)

11. L-Aspartate ammonia-lyase, EC 3.5.1.38, 4.3.1.1
   L-Aspartate -> NH3 + Fumarate  (cytosol)

12. L-Citrulline:L-aspartate ligase (AMP-forming), EC 6.3.4.5
   ATP + L-Aspartate + Citrulline <-> PPi + AMP + L-Argininosuccinate  (cytosol)

13. N-(L-Argininosuccinate) arginie-lyase, EC 4.3.2.1
   L-Argininosuccinate -> L-Arginine + Fumarate  (cytosol)